A KEGG organism pathway
Organism: Halophilic archaeon (Prokaryotes > Archaea > Methanobacteriota > unclassified Halobacteriales)
The steps and any description are KEGG's general ones. This genome's genes are matched to them by orthology.

Genes
Halar_0925: translation elongation factor EF-1, subunit alpha [K03231]
Halar_1177: protein synthesis factor GTP-binding protein [K03231]
Halar_1015: NMD3 family protein [K07562]

This pathway is Nucleocytoplasmic transport - Halophilic archaeon.
KEGG pathway hah03013
Class: Genetic Information Processing > Translation

The exchange of molecules between the nucleus and cytoplasm is mediated through nuclear pore complexes (NPCs) embedded in the nuclear envelope. The NPC is composed of highly conserved, distinct structural modules: the inner pore ring, the cytoplasmic and nuclear rings as well as the cytoplasmic filaments and the nuclear basket. Nuclear transport receptors (e.g. importins and exportins) mediate translocation of cargos through the NPC. Cargo proteins harbouring a nuclear export signal (NES) bind to exportins and Ran-GTP to form an export complex in the nucleoplasm. Nuclear export of bulk mRNA is provided by the non-karyopherin transport proteins TAP-p15 in a Ran-GTP-independent manner. Several EJC factors are known to function in mRNA export.
